Type II secretion/Type IV pili in Candidatus Rickettsiella viridis Ap-RA04

Genome GCF_003966755.1 (Gammaproteobacteria); 13 of 27 orthologous groups present.

- FimT, Type IV pilus assembly protein FimT or FimU (COG4970): DMP02_RS07095 (WP_126323440.1, 130 aa)
- GspE, Type II secretion system/type IV pilus assembly ATPase GspE/PulE/PilB (COG2804): DMP02_RS01555 (WP_126322348.1, 548 aa)
- GspF, Type II secretion system/type IV pilus membrane platform protein GspF/PulF/PilC (COG1459): DMP02_RS01560 (WP_126322349.1, 400 aa)
- GspL, Type II secretion system/type IV pilus alignment protein GspL/PulL/PilM (COG4972): DMP02_RS06040 (WP_126323253.1, 321 aa)
- GspO, Type II secretion system/type IV prepilin peptidase GspO/PulO/PilD (COG1989): DMP02_RS07310 (WP_232019588.1, 145 aa)
- ComE, Type II secretion system/DNA uptake membrane channel ComE/HofQ (COG4796): DMP02_RS06030 (WP_126323251.1, 441 aa)
- PilA, Type IV pilus major pilin PilA (COG4969): DMP02_RS06615 (WP_126323354.1, 149 aa)
- PilE, Type IV pilus minor pilin/pseudopilin PilE (COG4968): DMP02_RS06885 (WP_232019641.1, 130 aa)
- PilF, Type IV pilus assembly pilotin PilF, contains TPR repeats (COG3063): DMP02_RS00990 (WP_172593949.1, 252 aa)
- PilT, Type IV pilus retraction ATPase PilT/PilU (COG2805): DMP02_RS04445 (WP_126322865.1, 376 aa)
- PilV, Type IV pilus minor pilin/pseudopilin PilV (COG4967): DMP02_RS05790 (WP_126323208.1, 126 aa)
- PilW, Type IV pilus minor pilin/pseudopilin PilW (COG4966): DMP02_RS05785 (WP_126323207.1, 282 aa)
- PilX, Type IV pilus assembly protein PilX (COG4726): DMP02_RS05770 (WP_126323204.1, 156 aa)
Not found in this genome: EpsS (COG6003), GspC (COG3031), GspD (COG1450), GspM (COG3166), GspN (COG6001), GspO (COG2165), GspS (COG6002), PulJ (COG4795), PilO (COG3167), FimV (COG3170), PilJ (COG6004), PilY1 (COG3419), PilX2 (COG6006), PilY2 (COG6005)
